# Cellular respiration > tricarboxylic acid cycle > succinate dehydrogenase complex > components > iron-sulphur component SDH2

Organism: Lotus japonicus
Source: MapMan bin assignment (MapMan store resource 543)

Genes assigned to this bin (3):
- lotjagi1g1v0617600
- lotjagi1g1v0616900
- lotjagi1g1v0218600_lc

Identifier: 2.3.6.1.2
Parent bin: Cellular respiration > tricarboxylic acid cycle > succinate dehydrogenase complex > components
